EMBL GEMs Metallibacterium scheffleri DKE6, a genome-scale metabolic model of Metallibacterium scheffleri DKE6: subsystems with one or two reactions
The model file names no subsystems; reactions are grouped by the subsystem or pathway that their identifiers have in BiGG, VMH, KEGG or MetaCyc, so a group may be only a fragment of its pathway.

1. 3-oxoadipyl-CoA thiolase, EC 2.3.1.174
   CoA + 3-Oxoadipyl-CoA -> Acetyl-CoA + Succinyl-CoA  (cytosol)
   Genes: WP_081127799.1
Subsystem: Benzoate degradation

1. 4-Aminobutyraldehyde:NAD+ oxidoreductase, EC 1.2.1.3
   4-Aminobutanal + H2O + NADP+ -> 4-Aminobutanoate + 2 H+ + NADPH  (cytosol)
Subsystem: Urea cycle and metabolism of amino groups

1. Acyl-CoA dehydrogenase (butanoyl-CoA), EC 1.3.99.2
   Crotonoyl-CoA + H+ + NADH -> Butanoyl-CoA + NAD+  (cytosol)
   Genes: WP_081128758.1
2. Acyl-CoA dehydrogenase (hexanoyl-CoA), EC 1.3.1.44
   H+ + Trans-Hex-2-enoyl-CoA + NADH -> Hexanoyl-CoA (n-C6:0CoA) + NAD+  (cytosol)
   Genes: WP_081126682.1 or WP_081128758.1
Subsystem: Fatty Acid Degradation

1. Acetyl-CoA synthase (propionate), EC 6.2.1.17
   ATP + CoA + Propionate (n-C3:0) -> AMP + Propanoyl-CoA + Diphosphate  (cytosol)
   Genes: WP_081127164.1
Subsystem: Propanoate metabolism

1. Adenylate kinase (d form)
   DAMP + DATP <-> 2 DADP  (cytosol)
   Genes: WP_081126389.1
2. Sulfate adenylyltransferase, EC 2.7.7.4
   ATP + H+ + Sulfate -> Adenosine 5'-phosphosulfate + Diphosphate  (cytosol)
   Genes: WP_081128537.1 and WP_081128539.1
Subsystem: Nucleotides

1. Adenosine kinase
   Adenosine + GTP -> AMP + GDP + H+  (cytosol)
   Genes: WP_081126541.1
2. Adenosine kinase
   Adenosine + DGTP -> AMP + DGDP + H+  (cytosol)
   Genes: WP_081126541.1
Subsystem: Purine synthesis

1. 4 amino 5 hydroxymethyl 2 methylpyrimidine synthetase
   5-amino-1-(5-phospho-D-ribosyl)imidazole + H2O -> 4-Amino-5-hydroxymethyl-2-methylpyrimidine + Glycolaldehyde + 0.5 O2 + Phosphate  (cytosol)
   Genes: WP_081126453.1
Subsystem: Coenzymes and prosthetic groups

1. Phosphoribosylaminoimidazole carboxylase, EC 4.1.1.21
   5-amino-1-(5-phospho-D-ribosyl)imidazole + CO2 <-> 5-amino-1-(5-phospho-D-ribosyl)imidazole-4-carboxylate + H+  (cytosol)
   Genes: WP_081126629.1 and WP_081126630.1
Subsystem: IMP Biosynthesis

1. Pyruvate dehydrogenase (dihydrolipoamide dehydrogenase) reversible, EC 1.8.1.4
   NAD+ + Dihydrolipoamide -> H+ + NADH + Lipoamide  (cytosol)
   Genes: WP_081128147.1 or WP_081129580.1
2. Oxoglutarate dehydrogenase (lipoamide), EC 1.2.4.2
   2-Oxoglutarate + H+ + Lipoamide <-> CO2 + S Succinyldihydrolipoamide  (cytosol)
   Genes: WP_081128143.1
Subsystem: TCA cycle

1. L-alanine dehydrogenase, EC 1.4.1.1
   L-Alanine + H2O + NAD+ -> H+ + NADH + Ammonium + Pyruvate  (cytosol)
   Genes: WP_081128099.1
Subsystem: Amino Acid Metabolism

1. S-adenosylmethione:2-demthylmenaquinone methyltransferase (menaquinone 8)
   2-Demethylmenaquinone 8 + S-Adenosyl-L-methionine + H+ -> S-Adenosyl-L-homocysteine + Menaquinol 8  (cytosol)
   Genes: WP_081130003.1
Subsystem: Ubiquinone Biosynthesis

1. Amylose hydrolysis by alpha-1,4-amylase
   199 H2O + Amylose (n=300 repeat units, alpha-1,4-glc) -> 100 D-Glucose + 100 Maltose  (extracellular space)
   Genes: WP_081127085.1
Subsystem: Starch metabolism

1. Betaine-aldehyde dehydrogenase, EC 1.2.1.8
   Betaine aldehyde + H2O + NADP+ -> Glycine betaine + 2 H+ + NADPH  (cytosol)
Subsystem: Alternate Carbon and Nitrogen source, Amines and Polyamines Metabolism

1. Choline dehydrogenase, EC 1.1.1.1
   Choline + NAD+ -> Betaine aldehyde + H+ + NADH  (cytosol)
   Genes: WP_081127026.1
Subsystem: Other Amino Acid Metabolism

1. Chorismate transport inout via proton symport
   H+ [extracellular space] + Chorismate [extracellular space] <-> Chorismate [cytosol] + H+ [cytosol]
2. D sorbitol transport in via proton symport
   H+ [extracellular space] + D-Sorbitol [extracellular space] -> H+ [cytosol] + D-Sorbitol [cytosol]
Subsystem: Secondary transporters

1. L-cysteine, EC 4.2.1.22
   Hydrogen sulfide + L-Serine -> L-Cysteine + H2O  (cytosol)
   Genes: WP_081126698.1
Subsystem: Glycine, serine and threonine metabolism

1. Deoxyadenosine kinase, EC 2.7.1.76
   ATP + Deoxyadenosine -> ADP + DAMP + H+  (cytosol)
Subsystem: Purine metabolism

1. Palmitoyl CoA desaturase  n C160CoA   n C161CoA, EC 1.14.19.1
   H+ + NADPH + O2 + Palmitoyl-CoA (n-C16:0CoA) -> 2 H2O + Hexadecenoyl-CoA (n-C16:1CoA) + NADP+  (cytosol)
2. FAO10
   ATP + 9 CoA + 7 FAD + 8 H2O + 8 NAD+ + Octadecenoate (n-C18:1) -> 9 Acetyl-CoA + AMP + 7 FADH2 + 8 H+ + 8 NADH + Diphosphate  (cytosol)
Subsystem: Fatty Acid Metabolism

1. 1,2-Dihydroxy-1,2-dihydrophenylacetyl-CoA Hydratase/Isomerase/Ketothiolase complex
   CoA + 2 H2O + 1,2-Dihydroxy-1,2-dihydrophenylacetyl-CoA -> (3S)-3-Hydroxyadipyl-CoA + Acetyl-CoA + H+ + H2  (cytosol)
Subsystem: Phenylacetyl-CoA pathway

1. GTP cyclohydrolase II
   GTP + 3 H2O -> Formate + 2 H+ + Diphosphate + 2 5 Diamino 6 hydroxy 4 5 phosphoribosylamino pyrimidine  (cytosol)
   Genes: WP_081127172.1
2. Diaminohydroxyphosphoribosylaminopyrimidine deaminase
   H+ + H2O + 2 5 Diamino 6 hydroxy 4 5 phosphoribosylamino pyrimidine -> 5-Amino-6-(5'-phosphoribosylamino)uracil + Ammonium  (cytosol)
   Genes: WP_081126804.1
Subsystem: Riboflavin metabolism

1. 6,7-dihydropteridine reductase, EC 1.5.1.34
   H+ + NADH + 6,7-Dihydrobiopterin -> NAD+ + Tetrahydrobiopterin  (cytosol)
Subsystem: Tetrahydrobiopterin

1. Fatty-acid--CoA ligase (octanoate), EC 6.2.1.3
   ATP + CoA + Octanoate (n-C8:0) -> AMP + Octanoyl-CoA (n-C8:0CoA) + Diphosphate  (cytosol)
Subsystem: Fatty acid activation

1. Quinon:iron(III) oxidoreductase
   2 Fe3+ [extracellular space] + Ubiquinol [cytosol] -> 2 Fe2+ [extracellular space] + 2 H+ [extracellular space] + Ubiquinone [cytosol]
2. Ferredoxin NADPH linked hydrogenase
   2 H2 + NADP+ + Ferredoxin (oxidized form 4:2) <-> 3 H+ + NADPH + Ferredoxin (reduced form 4:2)  (cytosol)
Subsystem: Energy Metabolism

1. Galactose 1 phosphate uridylyltransferase, EC 2.7.7.64
   Alpha-D-Galactose 1-phosphate + H+ + UTP <-> Diphosphate + UDPgalactose  (cytosol)
Subsystem: Galactose metabolism

1. 4-aminobutyrate/glutamate antiport
   4-Aminobutanoate [cytosol] + L-Glutamate [extracellular space] <-> L-Glutamate [cytosol] + 4-Aminobutanoate [extracellular space]
Subsystem: Putative Transporters

1. Glyoxylate oxidase
   Glyoxylate + H2O + NAD+ -> 2 H+ + NADH + Oxalate  (cytosol)
Subsystem: Glyoxylate and dicarboxylate metabolism

1. Glycolate dehydrogenase (NAD), EC 1.1.1.79
   Glyoxylate + H+ + NADH -> Glycolate + NAD+  (cytosol)
   Genes: WP_081127923.1
2. Glycolate dehydrogenase (NADP), EC 1.1.1.79
   Glyoxylate + H+ + NADPH -> Glycolate + NADP+  (cytosol)
   Genes: WP_081127923.1
Subsystem: Glyoxylate Metabolism

1. Glycogen hydrolysis by samylases
   1124 H2O + Glycogen (n=1500 repeat units) (glc alpha 1,4/6 glc) -> 750 D-Glucose + 375 Maltose  (extracellular space)
   Genes: WP_081127085.1
Subsystem: Glycogen Metabolism

1. Glutathione peridoxase, EC 1.11.1.9
   2 Reduced glutathione + Hydrogen peroxide -> Oxidized glutathione + 2 H2O  (cytosol)
   Genes: WP_081125894.1
Subsystem: Glutathione metabolism

1. HCO3 equilibration reaction, EC 4.2.1.1
   CO2 + H2O <-> H+ + Bicarbonate  (cytosol)
   Genes: WP_081126947.1 (can also be spontaneous)
Subsystem: Butanoate metabolism

1. Hydroxymethylglutaryl-CoA lyase, EC 4.1.3.4
   Hydroxymethylglutaryl CoA -> Acetoacetate + Acetyl-CoA  (cytosol)
   Genes: WP_081128429.1
Subsystem: Terpenoid backbone biosynthesis

1. Isocitrate dehydrogenase (NAD), EC 1.1.1.41
   Isocitrate + NAD+ <-> 2-Oxoglutarate + CO2 + NADH  (cytosol)
   Genes: WP_081129124.1
Subsystem: Citrate cycle (TCA cycle)

1. Alpha glucosidase, EC 3.2.1.20
   H2O + Maltose -> 2 D-Glucose  (cytosol)
   Genes: WP_081127084.1
2. Maltose phosphorylase, EC 2.4.1.8
   Maltose + Phosphate -> D-Glucose + Beta D Glucose 1 phosphate  (cytosol)
   Genes: WP_081126392.1
Subsystem: Starch and sucrose metabolism

1. 2C-methyl-D-erythritol 2,4 cyclodiphosphate dehydratase
   2-C-methyl-D-erythritol 2,4-cyclodiphosphate + H+ -> 1-hydroxy-2-methyl-2-(E)-butenyl 4-diphosphate + H2O  (cytosol)
   Genes: WP_081128083.1
Subsystem: Polyprenyl Metabolism

1. Myo Inositol 1 phosphate synthase, EC 5.5.1.4
   D-Glucose 6-phosphate -> 1D-myo-Inositol 1-phosphate  (cytosol)
Subsystem: Inositol phosphate metabolism

1. Ammomnium proton dissociation
   H+ + Ammonia <-> Ammonium  (cytosol)
   Genes: none (spontaneous)
Subsystem: Other

1. Nucleoside-triphosphatase (ATP), EC 3.6.4.9
   ATP + H2O -> ADP + H+ + Phosphate  (cytosol)
   Genes: WP_081125952.1 or WP_081127465.1 or WP_081129970.1
2. ATP maintenance requirement, EC 3.6.1.15, 3.6.1.3, 3.6.1.5
   ATP + H2O -> ADP + H+ + Phosphate  (cytosol)
   Genes: none (spontaneous)
Subsystem: Biomass and maintenance functions

1. Rhamnosyltransferase (LPS O16 antigen biosynthesis)
   DTDP-L-rhamnose + Undecaprenyl diphospho N-acetyl-glucosamine -> DTDP + H+ + Rhamanosyl-N-acetylglucosamyl-undecaprenyl diphosphate  (cytosol)
   Genes: WP_081126372.1
Subsystem: Arabinogalactan biosynthesis

1. Pyruvate dehydrogenase (lipoamide), EC 1.2.4.1
   H+ + Pyruvate + Lipoamide -> CO2 + S-Acetyldihydrolipoamide  (cytosol)
   Genes: WP_081125925.1
2. Pyruvate dehydrogenase (dihydrolipoamide) reversible, EC 2.3.1.12
   CoA + S-Acetyldihydrolipoamide <-> Acetyl-CoA + Dihydrolipoamide  (cytosol)
Subsystem: Gluconeogenesis

1. Phenylacetyl-CoA oxygenase/reductase
   H2 + O2 + Phenylacetyl-CoA -> 1,2-Dihydroxy-1,2-dihydrophenylacetyl-CoA  (cytosol)
Subsystem: Phenylalanine metabolism

1. L-Phenylalanine,tetrahydrobiopterin:oxygen oxidoreductase (4-hydroxylating) Phenylalanine, tyrosine and tryptophan biosynthesis EC:1.14.16.1
   O2 + L-Phenylalanine + Tetrahydrobiopterin -> H2O + L-Tyrosine + 6,7-Dihydrobiopterin  (cytosol)
   Genes: WP_081126190.1
Subsystem: Homogentisate Pathway

1. Polyphosphate kinase
   ATP + Diphosphate -> ADP + Inorganic triphosphate  (cytosol)
   Genes: WP_081127805.1 or WP_081128407.1
2. Polyphosphate kinase
   ATP + Phosphate -> ADP + Diphosphate  (cytosol)
   Genes: WP_081127805.1
Subsystem: Respiration

1. Phosphoribulokinase, EC 2.7.1.19
   ATP + D-Ribulose 5-phosphate -> ADP + H+ + D-Ribulose 1,5-bisphosphate  (cytosol)
Subsystem: Calvin cycle/Pentose phosphate pathway

1. Ribulose-bisphosphate carboxylase, EC 4.1.1.39
   O2 + D-Ribulose 1,5-bisphosphate -> 2-Phosphoglycolate + 3-Phospho-D-glycerate + 2 H+  (cytosol)
   Genes: WP_081127112.1 and WP_081127113.1
Subsystem: Carbon fixation

1. RBK Dr, EC 2.7.1.16, 2.7.1.47
   ATP + D-Ribulose -> ADP + H+ + D-Ribulose 5-phosphate  (cytosol)
Subsystem: Pentose and glucuronate interconversions

1. Ribulose-bisphosphate carboxylase, EC 4.1.1.39
   CO2 + H2O + D-Ribulose 1,5-bisphosphate -> 2 3-Phospho-D-glycerate + 2 H+  (cytosol)
   Genes: WP_081127112.1 and WP_081127113.1
Subsystem: Central Metabolism

1. Serine-pyruvate aminotransferase, EC 2.6.1.51
   Pyruvate + L-Serine <-> L-Alanine + Hydroxypyruvate  (cytosol)
Subsystem: Alanine, aspartate and glutamate metabolism

1. Sucrose transport in via ABC transport
   ATP [cytosol] + H2O [cytosol] + Sucrose [extracellular space] -> ADP [cytosol] + H+ [cytosol] + Phosphate [cytosol] + Sucrose [cytosol]
Subsystem: SUC transport

1. Hydrogen peroxide reductase (thioredoxin), EC 1.11.1.16
   Hydrogen peroxide + Reduced thioredoxin -> 2 H2O + Oxidized thioredoxin  (cytosol)
   Genes: (WP_081126429.1 and WP_081127292.1) or (WP_081126531.1 and WP_081127292.1) or (WP_081127292.1 and WP_081129723.1)
Subsystem: Cofactor and Prosthetic Group Metabolism

1. Uricase, EC 1.7.3.3
   2 H2O + O2 + Urate -> Allantoin + CO2 + Hydrogen peroxide  (cytosol)
Subsystem: Nucleotides and nucleic acids